Organism: Saccharum spontaneum
Source: MapMan bin assignment (PLAZA 5.0)

Genes assigned to this bin (4):
Sspon.02G0027540-1A, Sspon.02G0027540-1P, Sspon.02G0027540-2B, Sspon.02G0027540-3C

MapMan bin: Protein homeostasis > protein quality control > ribosome-associated chaperone activities > co-chaperone (Jjj1)
Identifier: 19.1.2.2
Parent bin: Protein homeostasis > protein quality control > ribosome-associated chaperone activities
